Phenylalanine, tyrosine and tryptophan biosynthesis - Nitrosopumilus ureiphilus
KEGG pathway nue00400
Organism: Nitrosopumilus ureiphilus (Prokaryotes > Archaea > Nitrososphaerota > Nitrosopumilus)
Derived from the reference map by orthology, which does not show that the pathway is active here.
Class: Metabolism > Amino acid metabolism

[Shikimate pathway, phosphoenolpyruvate + erythrose-4P => chorismate (module M00022, partly present)]
1. Phosphoenolpyruvate + D-Erythrose 4-phosphate => 2-Dehydro-3-deoxy-D-arabino-heptonate 7-phosphate. Reaction R01826. No gene is listed for this step.
2. 2-Dehydro-3-deoxy-D-arabino-heptonate 7-phosphate => 3-Dehydroquinate. Reaction R03083. No gene is listed for this step.
3. 3-Dehydroquinate <=> 3-Dehydroshikimate. 3-Dehydroquinate <=> 3-Dehydroshikimate + H2O (R03084, EC 4.2.1.10). Catalysed by 3-dehydroquinate dehydratase I: aroD (C5F50_04210).
4. 3-Dehydroshikimate <=> Shikimate. Shikimate + NADP+ <=> 3-Dehydroshikimate + NADPH + H+ (R02413, EC 1.1.1.25). Catalysed by shikimate dehydrogenase: aroE (C5F50_04205).
5. Shikimate => Shikimate 3-phosphate. ATP + Shikimate <=> ADP + Shikimate 3-phosphate (R02412, EC 2.7.1.71). Catalysed by shikimate kinase: C5F50_04200.
6. Shikimate 3-phosphate <=> 5-O-(1-Carboxyvinyl)-3-phosphoshikimate. Phosphoenolpyruvate + Shikimate 3-phosphate <=> Orthophosphate + 5-O-(1-Carboxyvinyl)-3-phosphoshikimate (R03460, EC 2.5.1.19). Catalysed by 3-phosphoshikimate 1-carboxyvinyltransferase: aroA (C5F50_04195).
7. 5-O-(1-Carboxyvinyl)-3-phosphoshikimate => Chorismate. 5-O-(1-Carboxyvinyl)-3-phosphoshikimate <=> Chorismate + Orthophosphate (R01714, EC 4.2.3.5). Catalysed by chorismate synthase: C5F50_04190.

[Tryptophan biosynthesis, chorismate => tryptophan (module M00023, partly present)]
1. Chorismate => Anthranilate. Chorismate + Ammonia <=> Anthranilate + Pyruvate + H2O (R00985, EC 4.1.3.27). Catalysed by anthranilate synthase component I: C5F50_06885; anthranilate synthase component II: C5F50_06890. Alternatively: Chorismate + L-Glutamine <=> Anthranilate + Pyruvate + L-Glutamate (R00986, EC 4.1.3.27). Catalysed by anthranilate synthase component I: C5F50_06885; anthranilate synthase component II: C5F50_06890.
2. Anthranilate <=> N-(5-Phospho-D-ribosyl)anthranilate. N-(5-Phospho-D-ribosyl)anthranilate + Diphosphate <=> Anthranilate + 5-Phospho-alpha-D-ribose 1-diphosphate (R01073, EC 2.4.2.18). Catalysed by anthranilate phosphoribosyltransferase: trpD (C5F50_06900).
3. N-(5-Phospho-D-ribosyl)anthranilate <=> 1-(2-Carboxyphenylamino)-1-deoxy-D-ribulose 5-phosphate. Reaction R03509. No gene is listed for this step.
4. 1-(2-Carboxyphenylamino)-1-deoxy-D-ribulose 5-phosphate <=> Indoleglycerol phosphate. 1-(2-Carboxyphenylamino)-1-deoxy-D-ribulose 5-phosphate <=> Indoleglycerol phosphate + CO2 + H2O (R03508, EC 4.1.1.48). Catalysed by indole-3-glycerol phosphate synthase: C5F50_06905.
5. Indoleglycerol phosphate <=> L-Tryptophan. L-Serine + Indoleglycerol phosphate <=> L-Tryptophan + D-Glyceraldehyde 3-phosphate + H2O (R02722, EC 4.2.1.20). Catalysed by tryptophan synthase alpha chain: C5F50_06915; tryptophan synthase beta chain: trpB (C5F50_06910).

[Further reactions]
* Prephenate => Phenylpyruvate. Prephenate <=> Phenylpyruvate + H2O + CO2 (R01373, EC 4.2.1.51). Catalysed by prephenate dehydratase: C5F50_11460.
* Phenylpyruvate <=> L-Phenylalanine. L-Phenylalanine + 2-Oxoglutarate <=> Phenylpyruvate + L-Glutamate (R00694, EC 2.6.1.1, 2.6.1.9). Catalysed by aspartate aminotransferase: C5F50_04185, C5F50_06425, C5F50_10600; histidinol-phosphate aminotransferase: hisC (C5F50_11400).
* Prephenate <=> 3-(4-Hydroxyphenyl)pyruvate. Prephenate + NAD+ <=> 3-(4-Hydroxyphenyl)pyruvate + CO2 + NADH + H+ (R01728, EC 1.3.1.12). Catalysed by prephenate dehydrogenase: C5F50_04180.
* 3-(4-Hydroxyphenyl)pyruvate <=> L-Tyrosine. L-Tyrosine + 2-Oxoglutarate <=> 3-(4-Hydroxyphenyl)pyruvate + L-Glutamate (R00734, EC 2.6.1.1, 2.6.1.9). Catalysed by aspartate aminotransferase: C5F50_04185, C5F50_06425, C5F50_10600; histidinol-phosphate aminotransferase: hisC.
* L-Arogenate => L-Phenylalanine. L-Arogenate <=> L-Phenylalanine + H2O + CO2 (R00691, EC 4.2.1.51). Catalysed by prephenate dehydratase: C5F50_11460.
* Indoleglycerol phosphate <=> Indole. Indoleglycerol phosphate <=> Indole + D-Glyceraldehyde 3-phosphate (R02340, EC 4.2.1.20). Catalysed by tryptophan synthase alpha chain: C5F50_06915; tryptophan synthase beta chain: trpB.
* Indole => L-Tryptophan. L-Serine + Indole <=> L-Tryptophan + H2O (R00674, EC 4.2.1.20). Catalysed by tryptophan synthase alpha chain: C5F50_06915; tryptophan synthase beta chain: trpB.
* 6-Deoxy-5-ketofructose 1-phosphate + L-Aspartate 4-semialdehyde => 2-Amino-3,7-dideoxy-D-threo-hept-6-ulosonic acid. L-Aspartate 4-semialdehyde + 6-Deoxy-5-ketofructose 1-phosphate <=> 2-Amino-3,7-dideoxy-D-threo-hept-6-ulosonic acid + Hydroxypyruvaldehyde phosphate (R08568, EC 2.2.1.10). Catalysed by fructose-bisphosphate aldolase / 2-amino-3,7-dideoxy-D-threo-hept-6-ulosonate synthase: C5F50_04220.
* 2-Amino-3,7-dideoxy-D-threo-hept-6-ulosonic acid => 3-Dehydroquinate. 2-Amino-3,7-dideoxy-D-threo-hept-6-ulosonic acid + H2O + NAD+ <=> 3-Dehydroquinate + Ammonia + NADH + H+ (R08569, EC 1.4.1.24). Catalysed by 3-dehydroquinate synthase II: C5F50_04215.
